A KEGG organism pathway
Organism: Salvelinus fontinalis (brook trout) (Eukaryotes > Animals > Fishes > other Teleostei)
The steps and any description are KEGG's general ones. This genome's genes are matched to them by orthology.

Reactions:
UDP-alpha-D-galactose + Procollagen 5-hydroxy-L-lysine <=> UDP + 5-(D-Galactosyloxy)-L-lysine-procollagen (R03380, EC 2.4.1.50). Catalysed by collagen beta-1,O-galactosyltransferase: 129810701, 129810955, 129818844, 129823778, 129824016, 129832834, 129855108; lysyl hydroxylase/galactosyltransferase/glucosyltransferase: plod3 (129842572).
UDP-glucose + 5-(D-Galactosyloxy)-L-lysine-procollagen <=> UDP + 1,2-D-Glucosyl-5-D-(galactosyloxy)-L-lysine-procollagen (R04491, EC 2.4.1.66). Catalysed by lysyl hydroxylase/galactosyltransferase/glucosyltransferase: plod3.
UDP-N-acetyl-D-galactosamine + [Protein]-L-serine <=> UDP + Tn antigen (R05907, EC 2.4.1.41). Catalysed by polypeptide N-acetylgalactosaminyltransferase: 129811260, 129811913, 129811916, 129813291, 129814601, galnt3 (129816310), 129816339, 129816345, galnt14 (129817441), 129818091, 129818608, 129820137, 129820200, 129820201, 129821304, 129821334, 129821337, 129822574, galnt11 (129823090), 129825133, galnt9 (129826513), galnt2 (129828835), 129829635, 129830816, 129830817, 129832027, 129834466, 129838597, 129838713, 129838714, 129841097, galntl6 (129841353), 129852714, 129853453, galnt1 (129857017), 129859167, galnt6 (129860519), 129861166, 129862146, 129862392, 129862395, 129863444, 129864780, 129864781, 129865003, 129866785, 129868329.
UDP-D-galactose + Tn antigen <=> UDP + Thomsen-Friedenreich antigen (R05908, EC 2.4.1.122). Catalysed by glycoprotein-N-acetylgalactosamine 3-beta-galactosyltransferase: 129820073, 129829662, 129831012, 129833560, c1galt1lb (129848116), 129860543; C1GALT1-specific chaperone 1: c1galt1c1 (129828007), 129858219.
Dolichyl phosphate D-mannose + [Protein]-L-serine <=> Dolichyl phosphate + G13027 (R07620, EC 2.4.1.109). Catalysed by dolichyl-phosphate-mannose-protein mannosyltransferase: pomt2 (129812872), pomt1 (129825992).
UDP-D-xylose + G13051 <=> UDP + G03532 (R09290, EC 2.4.2.42). Catalysed by UDP-D-xylose:beta-D-glucoside alpha-1,3-D-xylosyltransferase: 129815009, 129844741, 129846568, 129851132, 129866683.
GDP-L-fucose + [Protein]-L-serine <=> GDP + G13052 (R09295, EC 2.4.1.221). Catalysed by peptide-O-fucosyltransferase: 129816572, 129821082, pofut1 (129829545).
UDP-N-acetyl-D-glucosamine + G13052 <=> UDP + G13053 (R09296, EC 2.4.1.222). Catalysed by fringe: 129828892, 129830104, 129833043, 129839579, 129846172, 129846206, 129846350, 129862289.
CMP-N-acetylneuraminate + G13054 <=> CMP + G05914 (R09297, EC 2.4.3.6). Catalysed by N-acetyllactosaminide alpha-2,3-sialyltransferase (sialyltransferase 6): 129814337, 129823838, 129855464, 129869564.
CMP-N-acetylneuraminate + G13054 <=> CMP + G10982 (R09298, EC 2.4.3.1). Catalysed by beta-galactoside alpha-2,6-sialyltransferase (sialyltransferase 2): 129820718, 129840248, 129859623.
UDP-D-galactose + G13053 <=> UDP + G13054 (R09299, EC 2.4.1.-). Catalysed by beta-1,4-galactosyltransferase 1: 129827901, 129840933, 129841132, 129841151, 129858133; beta-1,4-galactosyltransferase 2: 129814106, b4galt2 (129824031); beta-1,4-galactosyltransferase 3: 129837191, si:dkey-199f5.8 (129857427), b4galt3 (129861211).
UDP-N-acetyl-D-glucosamine + [Protein]-L-serine <=> UDP + G12573 (R09304, EC 2.4.1.255). Catalysed by protein O-GlcNAc transferase: ogt.1 (129827349), 129858439; EGF domain-specific O-GlcNAc transferase: 129851042.
UDP-D-glucose + [Protein]-L-serine <=> UDP + G13051 (R09315, EC 2.4.1.376). Catalysed by EGF-domain serine glucosyl/xylosyltransferase: poglut1 (129859690).
UDP-D-glucose + G13052 <=> UDP + G10981 (R09316, EC 2.4.1.-). Catalysed by UDP-glucose:O-linked fucose beta-1,3-glucosyltransferase: 129821728, b3glcta (129842543).
UDP-D-xylose + G03532 <=> UDP + G10913 (R12637, EC 2.4.2.62). Catalysed by xylosyl alpha-1,3-xylosyltransferase: 129867324.

Other genes on the map:
pofut4 (129827355): peptide-O-fucosyltransferase [K11257; EC 2.4.1.221]

Name of this pathway: Other types of O-glycan biosynthesis - Salvelinus fontinalis (brook trout)
KEGG pathway sfon00514
Class: Metabolism > Glycan biosynthesis and metabolism
